Cell wall organisation > cutin and suberin > alkyl-hydrocinnamate biosynthesis
Cucumis sativus L., MapMan bin assignment (PLAZA 5.0)

Identifier: 21.9.2
Parent bin: Cell wall organisation > cutin and suberin
Child terms with annotated genes: Cell wall organisation > cutin and suberin > alkyl-hydrocinnamate biosynthesis > feruroyl-coenzyme A transferase (1)

Cell wall organisation > cutin and suberin > alkyl-hydrocinnamate biosynthesis > feruroyl-coenzyme A transferase (1):
- CsaV3_1G000360
